Retinoblastoma gene in cancer
Mus musculus pathway, WikiPathways WP2446
This pathway was inferred from Homo sapiens pathway WP2446.gpml (WP2446_r137129) with a 98.0% conversion rate.
Classified as: disease pathway; cancer pathway; cancer

Describes the role of retinoblastoma (RB) gene in cancer.

Proteins on this pathway have targeted assays available via the CPTAC Assay Portal.

Steps of the pathway:
- Trp53 -> Cdkn1a (transcription/translation)
- Cdkn1a inhibits Cdk2:Ccne1 complex
- Cdk2:Ccne1 complex inhibits Rb1
- Rb1 stimulates Mcm7:Rb1 complex
- Rb1 stimulates Rb-E2F complex
- Mcm7:Rb1 complex inhibits (Rpa3, Rpa2, Rpa1)
- Zfp655:Rb1 complex inhibits [JNK cascade]
- [JNK cascade] stimulates [DNA damage response, signal transduction resulting in induction of apoptosis]
- Myc stimulates Cdk2:Ccne1 complex
- Skp2:Rb1 complex inhibits Cdkn1b:Skp2 complex (PMID 15469821)
- Cdkn1b:Skp2 complex inhibits Cdkn1b
- Cdkn1b inhibits Cdk2:Ccne1 complex
- Abl1:Rb1 complex inhibits Abl1 (PMID 8242749)
- Abl1:Rb1 complex inhibits Rb-E2F complex (PMID 7565706)
- Raf1:Rb1 complex inhibits Rb-E2F complex
- Mapk13 inhibits Rb1
- (Mir29b-2, Mir29b-1) inhibits Cdk6 (PMID 19850741)
- Mdm2:Rb1 complex inhibits Rb-E2F complex
- [growth factor activity] stimulates [MAP kinase activity]
- [MAP kinase activity] stimulates Cdk6:Ccnd1 complex
- [MAP kinase activity] stimulates Cdk4:Ccnd1 complex
- Cdk6:Ccnd1 complex inhibits Rb1
- Cdk4:Ccnd1 complex inhibits Rb1
- Prmt2:Rb1 complex stimulates Rb-E2F complex
- Prmt2:Rb1 complex inhibits [G1/S transition of mitotic cell cycle]
- Suv39h1:Tfdp1:E2f1:Rb1 complex stimulates [histone H3-K9 methylation]
- Rb-E2F complex inhibits Tfdp1:E2f2 complex
- Tfdp1:E2f2 complex -> (Ccnb2, Ccna2) (transcription/translation)
- Tfdp1:E2f2 complex -> (Smc2, Msh6, Bard1, Smc3, Prkdc) (transcription/translation)
- Tfdp1:E2f2 complex -> (Plk4, Cdc25b) (transcription/translation)
- Tfdp1:E2f2 complex -> (Top2a, Rrm1) (transcription/translation)
- Tfdp1:E2f2 complex -> (Ttk, Stmn1) (transcription/translation)
- Tfdp1:E2f2 complex -> (Faf1, Anln, HMGB1, Kif4, Rabif, POLD3, Dck, Smarca2, H2az1, Hmgb2, Hltf) (transcription/translation)
- Tfdp1:E2f2 complex -> Cdt1 (transcription/translation) (this step -> E2f1 (transcription/translation))
- Tfdp1:E2f2 complex -> (Pola1, Prim1, Pole2) (transcription/translation)
- Tfdp1:E2f2 complex -> (Ccne2, Ccdc6, Ccnd3, Cdc25a, Ccnb1, Ccne1, Cdk1) (transcription/translation)
- Tfdp1:E2f2 complex -> (Rrm2, Tyms, Dhfr, E2f3, Tfdp1) (transcription/translation)
- Tfdp1:E2f2 complex -> (Orc1, Mcm7, Rpa1, Cdc45, Mcm3, Cdk1, Mcm6, Mcm4, Pole, Wee1, Cdc7) (transcription/translation)
- Tfdp1:E2f2 complex -> (Rfc5, Rfc4, Smc1a, Chek1, Fancg, Rfc3) (transcription/translation)
- (Ccnb2, Ccna2) stimulates [regulation of cyclin-dependent protein kinase activity]
- (Ccnb2, Ccna2) stimulates [G2/M transition of mitotic cell cycle]
- (Smc2, Msh6, Bard1, Smc3, Prkdc) stimulates [DNA repair]
- (Plk4, Cdc25b) stimulates [G2/M transition of mitotic cell cycle]
- (Top2a, Rrm1) stimulates [DNA replication]
- (Ttk, Stmn1) stimulates [mitotic spindle organization]
- Cdt1 stimulates [DNA replication checkpoint]
- Cdt1 stimulates [G1/S transition of mitotic cell cycle]
- (Pola1, Prim1, Pole2) stimulates [G1/S transition of mitotic cell cycle]
- (Pola1, Prim1, Pole2) stimulates [M/G1 transition of mitotic cell cycle]
- (Ccne2, Ccdc6, Ccnd3, Cdc25a, Ccnb1, Ccne1, Cdk1) stimulates [regulation of cyclin-dependent protein kinase activity]
- (Ccne2, Ccdc6, Ccnd3, Cdc25a, Ccnb1, Ccne1, Cdk1) stimulates [G1/S transition of mitotic cell cycle]
- (Rrm2, Tyms, Dhfr, E2f3, Tfdp1) stimulates [mitotic cell cycle]
- (Rrm2, Tyms, Dhfr, E2f3, Tfdp1) stimulates [G1/S transition of mitotic cell cycle]
- (Orc1, Mcm7, Rpa1, Cdc45, Mcm3, Cdk1, Mcm6, Mcm4, Pole, Wee1, Cdc7) stimulates [G1/S transition of mitotic cell cycle]
- (Orc1, Mcm7, Rpa1, Cdc45, Mcm3, Cdk1, Mcm6, Mcm4, Pole, Wee1, Cdc7) stimulates [cell cycle checkpoint]
- (Rfc5, Rfc4, Smc1a, Chek1, Fancg, Rfc3) stimulates [cell cycle checkpoint]
- Mir21a inhibits Msh6 (PMID 21078976)
- Mir21a inhibits E2f1 (PMID 9528081)
- Mir21a inhibits Cdc25a (PMID 18591254)
- E2f1 stimulates [G1/S transition of mitotic cell cycle]
- Mdm2 inhibits Trp53
- Trp53 -> Mdm2 (transcription/translation)
- Trp53 inhibits [G1/S transition of mitotic cell cycle]

Also drawn, without a connecting line: Rbp1:Hdac1:Tfdp1:E2f1:Rb1 complex; Tfdp1:E2f1 complex; Tfdp2:E2f1 complex; E2f2:Tfdp1:Rb1 complex; Tfdp1:E2f2 complex; E2f1:Tfdp1:Rb1 complex; Sap30:Rbbp7:Sin3a:Rbbp4:Rbp1:Hdac1:Tfdp2:E2f1:Rb1 complex; Tfdp2:E2f2 complex; Rbp1:Hdac1:Tfdp2:E2f1:Rb1 complex; Rbp1:Hdac1:Tfdp2:E2f2:Rb1 complex; Rbp1:Hdac1:Tfdp2:E2f3:Rb1 complex; Mdm2:Tfdp1:E2f1 complex; Rbp1:Hdac1:Tfdp1:E2f3:Rb1 complex; E2f3:Tfdp1:Rb1 complex; Rbp1:Hdac1:Tfdp1:E2f2:Rb1 complex; Dnmt1:Rbp1:Hdac1:Tfdp1:E2f1:Rb1 complex

Gene products (90): Orc1, Raf1, Faf1, Mcm7, Rpa1, Ccnb2, Cdc45, Smc2, Plk4, Anln, Npat, Rrm2, Mcm3, Tyms, Pola1, Mdm2, Cdt1, Msh6, Hmgb1, Cdk1, Suv39h1, Kif4, Rfc5, Mir29b-2, Rfc4, Mir29b-1, Ccne2, E2f1, Sap30, Ccdc6, Mcm6, Rabif, Bard1, Pold3, Cdk4, Mcm4, Prim1, Cdk2, Mir21a, Pole, Ccnd3, Cdc25a, Prmt2, Cdc25b, Cdkn1a, Rpa3, Ccnb1, Pole2, Rbbp7, Cdkn1b, Dck, Smarca2, Top2a, Wee1, Ccne1, Dhfr, Smc3, Skp2, Abl1, Tfdp1, Ccnd1, Sin3a, Mapk13, Dnmt1, H2az1, Ttk, Smc1a, Rpa2, Chek1, Rbp1, Rb1, Hmgb2, Trp53, Cdc7, Prkdc, Hdac1, Hltf, Myc, Fancg, Rbbp4, Pcna, Ccna2, Stmn1, Rrm1, Rfc3, E2f2, Zfp655, E2f3, Tfdp2, Cdk6

Linked pathways: mitotic cell cycle; M/G1 transition of mitotic cell cycle; G1/S transition of mitotic cell cycle; DNA replication checkpoint; cell cycle checkpoint; growth factor activity; DNA replication; regulation of cyclin-dependent protein kinase activity; DNA repair; MAP kinase activity; G2/M transition of mitotic cell cycle; JNK cascade; histone H3-K9 methylation; DNA damage response, signal transduction resulting in induction of apoptosis; mitotic spindle organization
Diagram labels: Examples of RB-E2F complexes inhibiting E2F-driven gene expression; Examples of RB-E2F complexes promoting E2F-driven gene expression
References:
- Welch PJ et al. (1995) Abrogation of retinoblastoma protein function by c-Abl through tyrosine kinase-dependent and -independent mechanisms. Mol Cell Biol. PMID 7565706
- Ji P et al. (2004) An Rb-Skp2-p27 pathway mediates acute cell cycle inhibition by Rb and is retained in a partial-penetrance Rb mutant. Mol Cell. PMID 15469821
- Garzon R et al. (2009) MicroRNA 29b functions in acute myeloid leukemia. Blood. PMID 19850741
- Domínguez R et al. (1997) [Leukoencephalopathy: the frontier between what is reversible and what is persistent]. Rev Neurol. PMID 9528081
- Valeri N et al. (2010) MicroRNA-21 induces resistance to 5-fluorouracil by down-regulating human DNA MutS homolog 2 (hMSH2). Proc Natl Acad Sci U S A. PMID 21078976
- Welch PJ et al. (1993) A C-terminal protein-binding domain in the retinoblastoma protein regulates nuclear c-Abl tyrosine kinase in the cell cycle. Cell. PMID 8242749
- Gabriely G et al. (2008) MicroRNA 21 promotes glioma invasion by targeting matrix metalloproteinase regulators. Mol Cell Biol. PMID 18591254